Novobiocin biosynthesis - Chitinophaga sp. MD30
KEGG pathway chim00401
Organism: Chitinophaga sp. MD30 (Prokaryotes > Bacteria > Bacteroidota > Chitinophaga)
Genes are placed on KEGG's reference pathway by orthology. The organism may not use every step.
Class: Metabolism > Biosynthesis of other secondary metabolites

Reactions
- L-Tyrosine <=> 3-(4-Hydroxyphenyl)pyruvate. L-Tyrosine + 2-Oxoglutarate <=> 3-(4-Hydroxyphenyl)pyruvate + L-Glutamate (R00734, EC 2.6.1.1, 2.6.1.9). Catalysed by aspartate aminotransferase: CK934_04250, CK934_10300, CK934_25205; histidinol-phosphate aminotransferase: hisC (CK934_10860).
- Prephenate => 3-(4-Hydroxyphenyl)pyruvate. Prephenate + NAD+ <=> 3-(4-Hydroxyphenyl)pyruvate + CO2 + NADH + H+ (R01728, EC 1.3.1.12). Catalysed by prephenate dehydrogenase: CK934_11510.
